Ligand: BMP3
Organism: Macaca mulatta

Receptors in cell-cell communication lists:
- ACVR2A: listed by ConnectomeDB2025; inferred from the human pair; PMID 17924656
- ACVR2B: listed by ConnectomeDB2025; inferred from the human pair; PMID 17924656, 22074949